Pyridoxal 5'-phosphate biosynthesis in Streptomyces ferrugineus

Class: Cofactor biosynthesis. Proteins placed by automatic annotation (unreviewed entries).

Member: pyridoxal 5'-phosphate synthase (glutamine hydrolyzing) (EC 4.3.3.6). Genes: pdxS (IM697_15060, A0A7M2SVR0)
  aldehydo-D-ribose 5-phosphate + D-glyceraldehyde 3-phosphate + L-glutamine = pyridoxal 5'-phosphate + L-glutamate + phosphate + 3 H2O + H(+) [RHEA:31507]
Member: pyridoxal 5'-phosphate synthase (glutamine hydrolyzing) (EC 4.3.3.6); glutaminase (EC 3.5.1.2). Genes: pdxT (IM697_15065, A0A7M2SUI9)
  aldehydo-D-ribose 5-phosphate + D-glyceraldehyde 3-phosphate + L-glutamine = pyridoxal 5'-phosphate + L-glutamate + phosphate + 3 H2O + H(+) [RHEA:31507]
  L-glutamine + H2O = L-glutamate + NH4(+) [RHEA:15889]
